Polypeptide chain elongation in Bifidobacterium dolichotidis

Class: Protein biosynthesis. Proteins placed by automatic annotation (unreviewed entries).

Other members. Genes: efp (D2E26_0823, A0A430FPK9)
